# Folate biosynthesis - Pseudodesulfovibrio methanolicus
KEGG pathway pmen00790
Organism: Pseudodesulfovibrio methanolicus (Prokaryotes > Bacteria > Thermodesulfobacteriota > Pseudodesulfovibrio)
Genes are placed on KEGG's reference pathway by orthology. The organism may not use every step.
Only part of this genome's gene assignments is listed here.
Class: Metabolism > Metabolism of cofactors and vitamins

Reactions
- GTP => Formamidopyrimidine nucleoside triphosphate. GTP + H2O <=> Formamidopyrimidine nucleoside triphosphate (R00428, EC 3.5.4.16). Catalysed by GTP cyclohydrolase IB: folE2 (V8V93_09570).
- Formamidopyrimidine nucleoside triphosphate => 2,5-Diaminopyrimidine nucleoside triphosphate. Formamidopyrimidine nucleoside triphosphate + H2O <=> 2,5-Diaminopyrimidine nucleoside triphosphate + Formate (R05046, EC 3.5.4.16). Catalysed by GTP cyclohydrolase IB: folE2.
- 2,5-Diaminopyrimidine nucleoside triphosphate <=> 2,5-Diamino-6-(5'-triphosphoryl-3',4'-trihydroxy-2'-oxopentyl)-amino-4-oxopyrimidine (R05048, EC 3.5.4.16). Catalysed by GTP cyclohydrolase IB: folE2.
- 2,5-Diamino-6-(5'-triphosphoryl-3',4'-trihydroxy-2'-oxopentyl)-amino-4-oxopyrimidine => 7,8-Dihydroneopterin 3'-triphosphate. 7,8-Dihydroneopterin 3'-triphosphate + H2O <=> 2,5-Diamino-6-(5'-triphosphoryl-3',4'-trihydroxy-2'-oxopentyl)-amino-4-oxopyrimidine (R04639, EC 3.5.4.16). Catalysed by GTP cyclohydrolase IB: folE2.
- 7,8-Dihydroneopterin 3'-triphosphate => 7,8-Dihydroneopterin. 7,8-Dihydroneopterin 3'-triphosphate + 3 H2O <=> 7,8-Dihydroneopterin + 3 Orthophosphate (R04620, EC 3.1.3.1). Catalysed by alkaline phosphatase: V8V93_18545.
- 6-(Hydroxymethyl)-7,8-dihydropterin => 6-Hydroxymethyl-7,8-dihydropterin diphosphate. ATP + 6-(Hydroxymethyl)-7,8-dihydropterin <=> AMP + 6-Hydroxymethyl-7,8-dihydropterin diphosphate (R03503, EC 2.7.6.3). Catalysed by 2-amino-4-hydroxy-6-hydroxymethyldihydropteridine diphosphokinase: folK (V8V93_12155).
- 6-(Hydroxymethyl)-7,8-dihydropterin => Dihydropteroate. 6-(Hydroxymethyl)-7,8-dihydropterin + 4-Aminobenzoate <=> Dihydropteroate + H2O (R03066, EC 2.5.1.15). Catalysed by dihydropteroate synthase: folP (V8V93_14315).
- 6-Hydroxymethyl-7,8-dihydropterin diphosphate => Dihydropteroate. 6-Hydroxymethyl-7,8-dihydropterin diphosphate + 4-Aminobenzoate <=> Diphosphate + Dihydropteroate (R03067, EC 2.5.1.15). Catalysed by dihydropteroate synthase: folP.
- GTP => 2,5-Diamino-6-(5-phospho-D-ribosylamino)pyrimidin-4(3H)-one. GTP + 4 H2O <=> Formate + 2,5-Diamino-6-(5-phospho-D-ribosylamino)pyrimidin-4(3H)-one + 2 Orthophosphate (R00425, EC 3.5.4.25). Catalysed by 3,4-dihydroxy 2-butanone 4-phosphate synthase / GTP cyclohydrolase II: V8V93_19075.
- 7,8-Dihydroneopterin 3'-triphosphate => 6-Carboxy-5,6,7,8-tetrahydropterin. 7,8-Dihydroneopterin 3'-triphosphate + H2O <=> 6-Carboxy-5,6,7,8-tetrahydropterin + Acetaldehyde + Triphosphate (R09959, EC 4.1.2.50). Catalysed by 6-pyruvoyltetrahydropterin/6-carboxytetrahydropterin synthase: queD (V8V93_05165).
- 7,8-Dihydroneopterin 3'-triphosphate => 6-Pyruvoyltetrahydropterin. 7,8-Dihydroneopterin 3'-triphosphate <=> 6-Pyruvoyltetrahydropterin + Triphosphate (R04286, EC 4.2.3.12). Catalysed by 6-pyruvoyltetrahydropterin/6-carboxytetrahydropterin synthase: queD.
- GTP => (8S)-3',8-Cyclo-7,8-dihydroguanosine 5'-triphosphate. GTP + S-Adenosyl-L-methionine + Reduced acceptor <=> (8S)-3',8-Cyclo-7,8-dihydroguanosine 5'-triphosphate + 5'-Deoxyadenosine + L-Methionine + Acceptor (R09394, EC 4.1.99.22). Catalysed by GTP 3',8-cyclase: moaA (V8V93_06760).
- (8S)-3',8-Cyclo-7,8-dihydroguanosine 5'-triphosphate => Precursor Z. (8S)-3',8-Cyclo-7,8-dihydroguanosine 5'-triphosphate + H2O <=> Precursor Z + Diphosphate (R11372, EC 4.6.1.17). Catalysed by cyclic pyranopterin monophosphate synthase: moaC (V8V93_13135).
- 4-Amino-4-deoxychorismate => 4-Aminobenzoate. 4-Amino-4-deoxychorismate <=> 4-Aminobenzoate + Pyruvate (R05553, EC 4.1.3.38). Catalysed by 4-amino-4-deoxychorismate lyase: V8V93_02735.
